MapMan bin: Cellular respiration > oxidative phosphorylation > NADH dehydrogenase complex
Species: Vaccinium macrocarpon
Database: MapMan bin assignment (PLAZA 5.0)
Identifier: 2.4.1
Parent bin: Cellular respiration > oxidative phosphorylation
Child terms with annotated genes: Cellular respiration > oxidative phosphorylation > NADH dehydrogenase complex > module N (electron input) (3); Cellular respiration > oxidative phosphorylation > NADH dehydrogenase complex > module Q (electron output) (1); Cellular respiration > oxidative phosphorylation > NADH dehydrogenase complex > non-core modules (32)

Cellular respiration > oxidative phosphorylation > NADH dehydrogenase complex > module N (electron input) (3):
- vmacro02626
- vmacro15114
- vmacro18524

Cellular respiration > oxidative phosphorylation > NADH dehydrogenase complex > module Q (electron output) (1):
- vmacro02107

Cellular respiration > oxidative phosphorylation > NADH dehydrogenase complex > non-core modules (32):
vmacro00521, vmacro01331, vmacro01623, vmacro03568, vmacro03691, vmacro04395, vmacro05123, vmacro05415, vmacro05591, vmacro06510, vmacro06614, vmacro06693, vmacro08226, vmacro08769, vmacro09668, vmacro09809, vmacro10188, vmacro10390, vmacro11561, vmacro12793, vmacro13170, vmacro14093, vmacro14353, vmacro14792, vmacro15276,
vmacro16729, vmacro17817, vmacro17818, vmacro20778, vmacro22173, vmacro22557, vmacro23425
